Peptidoglycan recycling in Acinetobacter courvalinii

Class: Cell wall biogenesis. Proteins placed by automatic annotation (unreviewed entries).

Member: anhydro-N-acetylmuramic acid kinase (EC 2.7.1.170). Genes: anmK (F888_00517, N9NZZ9)
  1,6-anhydro-N-acetyl-beta-muramate + ATP + H2O = N-acetyl-D-muramate 6-phosphate + ADP + H(+) [RHEA:24952]
Member: UDP-N-acetylmuramate L-alanyl-gamma-D-glutamyl-meso-2,6-diaminoheptanedioate ligase (EC 6.3.2.45). Genes: mpl (F888_00485, N9RMC0)
  UDP-N-acetyl-alpha-D-muramate + L-alanyl-gamma-D-glutamyl-meso-2,6-diaminopimelate + ATP = UDP-N-acetyl-alpha-D-muramoyl-L-alanyl-gamma-D-glutamyl-meso-2,6-diaminopimelate + ADP + phosphate + H(+) [RHEA:29563]
Other members. Genes: nagZ (F888_01012, N9RLL2)
